Polypeptide chain elongation in Shinella kummerowiae

Class: Protein biosynthesis. Proteins placed by automatic annotation (unreviewed entries).

Other members. Genes: efp (GR138_07600, A0A6N8S9G0)
